MapMan bin: Protein biosynthesis > ribosome biogenesis > large ribosomal subunit (LSU) > LSU proteome > component RPL23a
Species: Aegilops tauschii
Database: MapMan bin assignment (PLAZA 5.0)
Identifier: 17.1.2.1.24
Parent bin: Protein biosynthesis > ribosome biogenesis > large ribosomal subunit (LSU) > LSU proteome

Genes assigned to this bin (1):
- AET2Gv20802800
